Organism: Lolium perenne
Source: MapMan bin assignment (PLAZA 5.0)

Genes assigned to this bin (10):
V3.Lp_chr3_0G25006, V3.Lp_chr4_0G1380, V3.Lp_chr4_0G1392, V3.Lp_chr4_0G1418, V3.Lp_chr4_0G1430, V3.Lp_chr4_0G1440, V3.Lp_chr4_0G19508, V3.Lp_chr4_0G19826, V3.Lp_chr5_0G3714, V3.Lp_chr6_0G15752

MapMan bin: Protein translocation > nucleus > nucleocytoplasmic transport > cargo receptor activities > import karyopherin (IMB1)
Identifier: 23.5.1.2.2
Parent bin: Protein translocation > nucleus > nucleocytoplasmic transport > cargo receptor activities
